Xylene degradation - Serratia grimesii
KEGG pathway sgri00622
Organism: Serratia grimesii (Prokaryotes > Bacteria > Enterobacteria > Serratia)
Projected from a reference pathway through KEGG orthologs, so not all of it need apply to this organism.
Only part of this genome's gene assignments is listed here.
Class: Metabolism > Xenobiotics biodegradation and metabolism

## Benzoate degradation, benzoate => catechol / methylbenzoate => methylcatechol (module M00551, complete in this genome)
(1) Benzoate => (1R,6S)-1,6-Dihydroxycyclohexa-2,4-diene-1-carboxylate. Benzoate + NADH + H+ + Oxygen <=> (1R,6S)-1,6-Dihydroxycyclohexa-2,4-diene-1-carboxylate + NAD+ (R05621, EC 1.14.12.10). Catalysed by benzoate/toluate 1,2-dioxygenase subunit alpha: cbdA (SGBXF1_03049); benzoate/toluate 1,2-dioxygenase subunit beta: cbdB (SGBXF1_03050); benzoate/toluate 1,2-dioxygenase reductase component: benC (SGBXF1_03051).
(2) (1R,6S)-1,6-Dihydroxycyclohexa-2,4-diene-1-carboxylate => Catechol. (1R,6S)-1,6-Dihydroxycyclohexa-2,4-diene-1-carboxylate + NAD+ <=> Catechol + NADH + CO2 + H+ (R00813, EC 1.3.1.25). Catalysed by dihydroxycyclohexadiene carboxylate dehydrogenase: xecD (SGBXF1_03052).
(3) New starting compound: Toluate => cis-1,2-Dihydroxy-4-methylcyclohexa-3,5-diene-1-carboxylate. Toluate + Oxygen + NADH + H+ <=> cis-1,2-Dihydroxy-4-methylcyclohexa-3,5-diene-1-carboxylate + NAD+ (R05290, EC 1.14.12.-). Catalysed by benzoate/toluate 1,2-dioxygenase subunit alpha: cbdA; benzoate/toluate 1,2-dioxygenase subunit beta: cbdB; benzoate/toluate 1,2-dioxygenase reductase component: benC.
(4) cis-1,2-Dihydroxy-4-methylcyclohexa-3,5-diene-1-carboxylate => 4-Methylcatechol. cis-1,2-Dihydroxy-4-methylcyclohexa-3,5-diene-1-carboxylate + NAD+ <=> 4-Methylcatechol + CO2 + NADH + H+ (R05292, EC 1.3.1.67). Catalysed by dihydroxycyclohexadiene carboxylate dehydrogenase: xecD.
(5) New starting compound: o-Toluate => 1,2-Dihydroxy-6-methylcyclohexa-3,5-dienecarboxylate. o-Toluate + Oxygen + NADH + H+ <=> 1,2-Dihydroxy-6-methylcyclohexa-3,5-dienecarboxylate + NAD+ (R05428, EC 1.14.12.-). Catalysed by benzoate/toluate 1,2-dioxygenase subunit alpha: cbdA; benzoate/toluate 1,2-dioxygenase subunit beta: cbdB; benzoate/toluate 1,2-dioxygenase reductase component: benC.
(6) 1,2-Dihydroxy-6-methylcyclohexa-3,5-dienecarboxylate => 2,3-Dihydroxytoluene. 1,2-Dihydroxy-6-methylcyclohexa-3,5-dienecarboxylate + NAD+ <=> 2,3-Dihydroxytoluene + NADH + CO2 + H+ (R05314, EC 1.3.1.68). Catalysed by dihydroxycyclohexadiene carboxylate dehydrogenase: xecD.
(7) New starting compound: m-Methylbenzoate => 1,6-Dihydroxy-5-methylcyclohexa-2,4-dienecarboxylate. m-Methylbenzoate + NADH + Oxygen + H+ <=> 1,6-Dihydroxy-5-methylcyclohexa-2,4-dienecarboxylate + NAD+ (R05665, EC 1.14.12.-). Catalysed by benzoate/toluate 1,2-dioxygenase subunit alpha: cbdA; benzoate/toluate 1,2-dioxygenase subunit beta: cbdB; benzoate/toluate 1,2-dioxygenase reductase component: benC.
(8) 1,6-Dihydroxy-5-methylcyclohexa-2,4-dienecarboxylate => 2,3-Dihydroxytoluene. 1,6-Dihydroxy-5-methylcyclohexa-2,4-dienecarboxylate + NAD+ <=> 2,3-Dihydroxytoluene + CO2 + NADH + H+ (R05309, EC 1.3.1.-). Catalysed by dihydroxycyclohexadiene carboxylate dehydrogenase: xecD.

## Further reactions
  4-Methylbenzyl alcohol => p-Tolualdehyde. 4-Methylbenzyl alcohol + NAD+ <=> p-Tolualdehyde + NADH + H+ (R05282, EC 1.1.1.90). Catalysed by aryl-alcohol dehydrogenase: xylB_2 (SGBXF1_01978).
  2-Methylbenzyl alcohol => 2-Methylbenzaldehyde. 2-Methylbenzyl alcohol + NAD+ <=> 2-Methylbenzaldehyde + NADH + H+ (R05348, EC 1.1.1.90). Catalysed by aryl-alcohol dehydrogenase: xylB_2.
  3-Methylbenzyl alcohol => 3-Methylbenzaldehyde. 3-Methylbenzyl alcohol + NAD+ <=> 3-Methylbenzaldehyde + NADH + H+ (R05347, EC 1.1.1.90). Catalysed by aryl-alcohol dehydrogenase: xylB_2.
  Acetaldehyde <=> Acetyl-CoA. Acetaldehyde + CoA + NAD+ <=> Acetyl-CoA + NADH + H+ (R00228, EC 1.2.1.10). Catalysed by acetaldehyde dehydrogenase: bphJ (SGBXF1_03034).
  Toluate => cis-1,2-Dihydroxy-4-methylcyclohexa-3,5-diene-1-carboxylate. Toluate + Oxygen + NADPH + H+ <=> cis-1,2-Dihydroxy-4-methylcyclohexa-3,5-diene-1-carboxylate + NADP+ (R05291, EC 1.14.12.-). Catalysed by benzoate/toluate 1,2-dioxygenase subunit alpha: cbdA; benzoate/toluate 1,2-dioxygenase subunit beta: cbdB; benzoate/toluate 1,2-dioxygenase reductase component: benC.
  cis-1,2-Dihydroxy-4-methylcyclohexa-3,5-diene-1-carboxylate => 4-Methylcatechol. cis-1,2-Dihydroxy-4-methylcyclohexa-3,5-diene-1-carboxylate + NADP+ <=> 4-Methylcatechol + CO2 + NADPH + H+ (R05293, EC 1.3.1.67). Catalysed by dihydroxycyclohexadiene carboxylate dehydrogenase: xecD.

## Modules complete in this genome
  Benzoate degradation, benzoate => catechol / methylbenzoate => methylcatechol (M00551)
